EMBL GEMs Oceanisphaera profunda SM1222: Arginine and proline metabolism
Organism: Oceanisphaera profunda SM1222
38 reactions and 29 genes.
The model file names no subsystems; reactions are grouped by the subsystem or pathway that their identifiers have in BiGG, VMH, KEGG or MetaCyc, so a group may be only a fragment of its pathway.

1. Acetylornithine deacetylase (ACODA), EC 3.5.1.16
   N2-Acetyl-L-ornithine + H2O => Acetate + Ornithine  (cytosol)
   Genes: WP_087038680.1

2. Ornithine carbamoyltransferase (OCBT), EC 2.1.3.3
   Carbamoyl phosphate + Ornithine <=> L-Citrulline + H+ + Phosphate  (cytosol)
   Genes: WP_087036439.1

3. Argininosuccinate synthase (ARGSS), EC 6.3.4.5
   L-Aspartate + ATP + L-Citrulline => AMP + N(omega)-(L-Arginino)succinate + H+ + Diphosphate  (cytosol)
   Genes: WP_087036442.1 or WP_087036445.1

4. Argininosuccinate lyase (ARGSL), EC 4.3.2.1
   N(omega)-(L-Arginino)succinate <=> L-Arginine + Fumarate  (cytosol)
   Genes: WP_087036445.1

5. Arginine decarboxylase (ARGDC), EC 4.1.1.19
   L-Arginine + H+ => Agmatine + CO2  (cytosol)
   Genes: WP_087034529.1 or WP_087037370.1

6. L Arginine pyruvate transaminase (ARUH), EC 2.6.1.84
   L-Arginine + Pyruvate <=> L-Alanine + 2-Oxoarginine  (cytosol)
   Genes: WP_087036887.1

7. Oxoarginine decarboxylase (OARGDC), EC 4.1.1.75
   H+ + 2-Oxoarginine => CO2 + 4-Guanidinobutanal  (cytosol)

8. 4 Guanidinobutanoate (GDBTALDH), EC 1.2.1.54
   H2O + NAD+ + 4-Guanidinobutanal => 2 H+ + NADH + 4 Guanidinobutanoate  (cytosol)
   Genes: WP_087036112.1

9. 4-Guanidinobutanoate amidinohydrolase (GUDBUTNAH), EC 3.5.3.7
   H2O + 4 Guanidinobutanoate => 4-Aminobutanoate + Urea  (cytosol)

10. Arginine succinyltransferase (AST), EC 2.3.1.109
   L-Arginine + Succinyl-CoA => CoA + H+ + N2-Succinyl-L-arginine  (cytosol)
   Genes: WP_087035019.1

11. Succinylarginine dihydrolase (SADH), EC 3.5.3.23
   2 H+ + 2 H2O + N2-Succinyl-L-arginine => CO2 + 2 Ammonium + N2-Succinyl-L-ornithine  (cytosol)
   Genes: WP_087034591.1 or WP_087035020.1

12. Succinylornithine transaminase (SOTA), EC 2.6.1.81
   2-Oxoglutarate + N2-Succinyl-L-ornithine => L-Glutamate + N2-Succinyl-L-glutamate 5-semialdehyde  (cytosol)
   Genes: WP_087035020.1

13. N-acetylglutamate synthase (ACGS), EC 2.3.1.1
   Acetyl-CoA + L-Glutamate => N-Acetyl-L-glutamate + CoA + H+  (cytosol)
   Genes: WP_087034588.1

14. Acetylglutamate kinase (ACGK), EC 2.7.2.8
   N-Acetyl-L-glutamate + ATP => N-Acetyl-L-glutamyl 5-phosphate + ADP  (cytosol)
   Genes: WP_087036436.1

15. N-acetyl-g-glutamyl-phosphate reductase (AGPR), EC 1.2.1.38
   N-Acetyl-L-glutamate 5-semialdehyde + NADP+ + Phosphate <=> N-Acetyl-L-glutamyl 5-phosphate + H+ + NADPH  (cytosol)
   Genes: WP_087036434.1

16. Acetylornithine transaminase (ACOTA), EC 2.6.1.11
   N2-Acetyl-L-ornithine + 2-Oxoglutarate <=> N-Acetyl-L-glutamate 5-semialdehyde + L-Glutamate  (cytosol)
   Genes: WP_087035020.1

17. N-acetylornithine deacetylase (NACODA)
   N-Acetyl-L-glutamate 5-semialdehyde + H2O => Acetate + L-Glutamate 5-semialdehyde  (cytosol)
   Genes: WP_087038680.1

18. L-glutamate 5-semialdehyde dehydratase (spontaneous) (G5SADs)
   L-Glutamate 5-semialdehyde => 1-Pyrroline-5-carboxylate + H+ + H2O  (cytosol)
   Genes: none (spontaneous)

19. 1-pyrroline-5-carboxylate dehydrogenase (P5CD), EC 1.5.1.12
   1-Pyrroline-5-carboxylate + 2 H2O + NAD+ => L-Glutamate + H+ + NADH  (cytosol)
   Genes: WP_087035166.1

20. Glutamate 5-kinase (GLU5K), EC 2.7.2.11
   ATP + L-Glutamate => ADP + L-Glutamate 5-phosphate  (cytosol)
   Genes: WP_087037601.1

21. Glutamate-5-semialdehyde dehydrogenase (G5SD), EC 1.2.1.41
   L-Glutamate 5-phosphate + H+ + NADPH => L-Glutamate 5-semialdehyde + NADP+ + Phosphate  (cytosol)
   Genes: WP_087037602.1

22. 2-keto-4-methylthiobutyrate transamination (UNK3), EC 2.6.1.5, 2.6.1.57
   L-Glutamate + 2-keto-4-methylthiobutyrate => 2-Oxoglutarate + L-Methionine  (cytosol)
   Genes: WP_087037525.1

23. Pyrroline-5-carboxylate reductase (P5CR), EC 1.5.1.2
   1-Pyrroline-5-carboxylate + 2 H+ + NADPH => NADP+ + L-Proline  (cytosol)
   Genes: WP_087038625.1

24. Proline dehydrogenase (PROD2), EC 1.5.99.8
   FAD + L-Proline => 1-Pyrroline-5-carboxylate + FADH2 + H+  (cytosol)
   Genes: WP_087035166.1

25. Succinylglutamic semialdehyde dehydrogenase (SGSAD), EC 1.2.1.71
   H2O + NAD+ + N2-Succinyl-L-glutamate 5-semialdehyde => 2 H+ + NADH + N2-Succinyl-L-glutamate  (cytosol)
   Genes: WP_087035018.1

26. Succinylglutamate desuccinylase (SGDS), EC 3.5.1.96
   H2O + N2-Succinyl-L-glutamate => L-Glutamate + Succinate  (cytosol)
   Genes: WP_087034597.1

27. Adenosylmethionine decarboxylase (ADMDC), EC 4.1.1.50
   S-Adenosyl-L-methionine + H+ => S-Adenosylmethioninamine + CO2  (cytosol)

28. Spermidine synthase (SPMS), EC 2.5.1.16
   S-Adenosylmethioninamine + Putrescine => 5-Methylthioadenosine + H+ + Spermidine  (cytosol)

29. Methylthioadenosine nucleosidase (MTAN), EC 3.2.2.9
   5-Methylthioadenosine + H2O => 5-Methylthio-D-ribose + Adenine  (cytosol)
   Genes: WP_087035331.1

30. 5-methylthioribose kinase (MTRK), EC 2.7.1.100
   5-Methylthio-D-ribose + ATP => ADP + H+ + 5-Methylthio-5-deoxy-D-ribose 1-phosphate  (cytosol)
   Genes: WP_087034543.1

31. 5-methylthioribose-1-phosphate isomerase (MTRI), EC 5.3.1.23
   5-Methylthio-5-deoxy-D-ribose 1-phosphate <=> 5-Methylthio-5-deoxy-D-ribulose 1-phosphate  (cytosol)

32. 5-Methylthio-5-deoxy-D-ribulose 1-phosphate dehydratase (MDRPD), EC 4.2.1.109
   5-Methylthio-5-deoxy-D-ribulose 1-phosphate => H2O + 2,3-diketo-5-methylthio-1-phosphopentane  (cytosol)

33. 2 3 diketo 5 methylthio 1 phosphopentane degradation reaction (DKMPPD2)
   3 H2O + 2,3-diketo-5-methylthio-1-phosphopentane => Formate + 6 H+ + Phosphate + 2-keto-4-methylthiobutyrate  (cytosol)

34. Aminopeptidase (pro-gly) (AMPTASEPG)
   H2O + L-Prolinylglycine => Glycine + L-Proline  (cytosol)
   Genes: WP_087036859.1 or WP_087037592.1 or WP_087038505.1

35. Arginine decarboxylase (ARGDCpp), EC 4.1.1.19
   L-Arginine + H+ => Agmatine + CO2  (periplasm)
   Genes: WP_087034529.1

36. Carbamoyl-phosphate synthase (glutamine-hydrolysing) (CBPS), EC 6.3.5.5
   2 ATP + L-Glutamine + H2O + Bicarbonate => 2 ADP + Carbamoyl phosphate + L-Glutamate + 2 H+ + Phosphate  (cytosol)
   Genes: WP_087038240.1 or WP_087038241.1 or (WP_087038240.1 and WP_087038241.1)

37. Succinate-semialdehyde dehydrogenase (NAD) (SSALx), EC 1.2.1.24
   H2O + NAD+ + Succinic semialdehyde => 2 H+ + NADH + Succinate  (cytosol)
   Genes: WP_087035755.1

38. Succinate-semialdehyde dehydrogenase (NADP) (SSALy), EC 1.2.1.79
   H2O + NADP+ + Succinic semialdehyde => 2 H+ + NADPH + Succinate  (cytosol)
   Genes: WP_087035755.1

Genes: WP_087036436.1, WP_087034588.1, WP_087038680.1, WP_087035020.1, WP_087036434.1, WP_087036859.1, WP_087037592.1, WP_087038505.1, WP_087034529.1, WP_087037370.1, WP_087036445.1, WP_087036442.1, WP_087036887.1, WP_087035019.1, WP_087038240.1, WP_087038241.1, WP_087037602.1, WP_087036112.1, WP_087037601.1, WP_087035331.1, WP_087034543.1, WP_087036439.1, WP_087035166.1, WP_087038625.1, WP_087034591.1, WP_087034597.1, WP_087035018.1, WP_087035755.1, WP_087037525.1